Glycerolipid metabolism in unclassified Methanomassiliicoccaceae (metagenomic species pangenome msp_0992)
Subsystem of Gut microbiome atlas model msp_0992, a genome-scale metabolic model of unclassified Methanomassiliicoccaceae (metagenomic species pangenome msp_0992). It holds 6 reactions.
The model file names no subsystems; reactions are grouped by the subsystem or pathway that their identifiers have in BiGG, VMH, KEGG or MetaCyc, so a group may be only a fragment of its pathway.

reaction | equation | compartment | EC | gene rule | PMID
rxn00763: Glycerol:NAD+ oxidoreductase | NADH + H+ + D-Glyceraldehyde => NAD + Glycerol | cytosol | 1.1.1.1, 1.1.1.2, 1.1.1.21, 1.1.1.72 | - | -
rxn00615: ATP:glycerol 3-phosphotransferase | ATP + Glycerol => ADP + Glycerol-3-phosphate | cytosol | 2.7.1.30 | - | -
rxn00765: Glycerol:NADP+ oxidoreductase | NADPH + H+ + D-Glyceraldehyde => NADP + Glycerol | cytosol | 1.1.1.1, 1.1.1.2, 1.1.1.21, 1.1.1.72 | - | -
rxn00983: Glycerol-ester acylhydrolase | H2O + Glyceride => Carboxylic acid + H+ + Glycerol | cytosol | 3.1.1.23, 3.1.1.79 | - | -
rxn01286: D-Glyceraldehyde:NAD+ oxidoreductase | H2O + NAD + D-Glyceraldehyde => NADH + 2 H+ + Glycerate | cytosol | 1.2.1.3 | - | -
rxn06850: Phosphatidylglycerol:membrane-derived-oligosaccharide-D-glucose | Phosphatidylglycerol + Diglucosyl-diacylglycerol <=> 1,2-Diacyl-sn-glycerol + Glycerophosphoglycoglycerolipid | cytosol | 2.7.8.20 | - | -